One subsystem of EMBL GEMs Corynebacterium imitans DSM 44264, a genome-scale metabolic model of Corynebacterium imitans DSM 44264: 14 reactions and 15 genes.
The model file names no subsystems; reactions are grouped by the subsystem or pathway that their identifiers have in BiGG, VMH, KEGG or MetaCyc, so a group may be only a fragment of its pathway.

- ATP + Alpha-D-Ribose 5-phosphate <=> AMP + H+ + 5-Phospho-alpha-D-ribose 1-diphosphate in the cytosol. Phosphoribosylpyrophosphate synthetase (EC 2.7.6.1), encoded by WP_038589383.1.
- ATP + 5-Phospho-alpha-D-ribose 1-diphosphate => Diphosphate + 1-(5-Phosphoribosyl)-ATP in the cytosol. ATP phosphoribosyltransferase (EC 2.4.2.17), encoded by WP_038594278.1.
- H2O + 1-(5-Phosphoribosyl)-ATP => H+ + Diphosphate + 1-(5-Phosphoribosyl)-AMP in the cytosol. Phosphoribosyl-ATP pyrophosphatase (EC 3.6.1.31), encoded by WP_038590632.1.
- H2O + 1-(5-Phosphoribosyl)-AMP => 1-(5-Phosphoribosyl)-5-[(5-phosphoribosylamino)methylideneamino]imidazole-4-carboxamide in the cytosol. Phosphoribosyl-AMP cyclohydrolase (EC 3.5.4.19), encoded by WP_038591344.1.
- 1-(5-Phosphoribosyl)-5-[(5-phosphoribosylamino)methylideneamino]imidazole-4-carboxamide <=> 5-[(5-phospho-1-deoxyribulos-1-ylamino)methylideneamino]-1-(5-phosphoribosyl)imidazole-4-carboxamide in the cytosol. 1-(5-phosphoribosyl)-5-[(5-phosphoribosylamino)methylideneamino)imidazole-4-carboxamide isomerase (EC 5.3.1.16), encoded by WP_038591349.1.
- L-Glutamine + 5-[(5-phospho-1-deoxyribulos-1-ylamino)methylideneamino]-1-(5-phosphoribosyl)imidazole-4-carboxamide => 5-Amino-1-(5-Phospho-D-ribosyl)imidazole-4-carboxamide + D-erythro-1-(Imidazol-4-yl)glycerol 3-phosphate + L-Glutamate + H+ in the cytosol. Imidazole-glycerol-3-phosphate synthase (EC 4.1.3.-), encoded by WP_038591346.1.
- D-erythro-1-(Imidazol-4-yl)glycerol 3-phosphate => H2O + 3-(Imidazol-4-yl)-2-oxopropyl phosphate in the cytosol. Imidazoleglycerol-phosphate dehydratase (EC 4.2.1.19), encoded by WP_051904887.1.
- L-Glutamate + 3-(Imidazol-4-yl)-2-oxopropyl phosphate => 2-Oxoglutarate + L-Histidinol phosphate in the cytosol. Histidinol-phosphate transaminase (EC 2.6.1.9), encoded by WP_038589377.1 or WP_038594510.1.
- H2O + L-Histidinol phosphate => L-Histidinol + Phosphate in the cytosol. Histidinol-phosphatase (EC 3.1.3.15), encoded by WP_038588939.1.
- H2O + L-Histidinol + 2 NAD+ => 3 H+ + L-Histidine + 2 NADH in the cytosol. Histidinol dehydrogenase (EC 1.1.1.23), encoded by WP_038591359.1.
- L-Histidine => Ammonium + Urocanate in the cytosol. Histidase r (EC 4.3.1.3), encoded by WP_038592266.1.
- H2O + Urocanate => 4-Imidazolone-5-propanoate in the cytosol. Urocanase (EC 4.2.1.49), encoded by WP_084674339.1.
- H2O + 4-Imidazolone-5-propanoate => H+ + N-Formimidoyl-L-glutamate in the cytosol. Imidazolonepropionase (EC 3.5.2.7), encoded by WP_038592260.1.
- H+ + H2O + N-Formimidoyl-L-glutamate => L-Glutamate + Formamide in the cytosol. Formimidoylglutamase (EC 3.5.3.8), encoded by WP_038594667.1.

Subsystem: Histidine metabolism